L-tryptophan degradation via kynurenine pathway in Cytospora leucostoma

Class: Amino-acid degradation. Proteins placed by automatic annotation (unreviewed entries).

Sub-pathway: L-kynurenine from L-tryptophan
Step 2 of 2: arylformamidase (EC 3.5.1.9). Genes: VPNG_02660 (A0A423XIR5)
  N-formyl-L-kynurenine + H2O = L-kynurenine + formate + H(+) [RHEA:13009]
